# Starch and sucrose metabolism - Clostridium thermosuccinogenes
KEGG pathway cthd00500
Organism: Clostridium thermosuccinogenes (Prokaryotes > Bacteria > Clostridia > Clostridium)
Projected from a reference pathway through KEGG orthologs, so not all of it need apply to this organism.
Class: Metabolism > Carbohydrate metabolism

Reactions:
  D-Glucose 1-phosphate => UDP-glucose. UTP + D-Glucose 1-phosphate <=> Diphosphate + UDP-glucose (R00289, EC 2.7.7.9). Catalysed by UTP--glucose-1-phosphate uridylyltransferase: galU (CDO33_19125).
  D-Glucose 1-phosphate <=> D-Glucose 6-phosphate (R08639, EC 5.4.2.2). Catalysed by phosphoglucomutase: CDO33_05685.
  D-Glucose 1-phosphate => CDP-glucose. CTP + D-Glucose 1-phosphate <=> Diphosphate + CDP-glucose (R00956, EC 2.7.7.33). Catalysed by glucose-1-phosphate cytidylyltransferase: rfbF (CDO33_00675).
  D-Glucose => D-Glucose 6-phosphate. ATP + D-Glucose <=> ADP + D-Glucose 6-phosphate (R00299, EC 2.7.1.2). Catalysed by glucokinase: CDO33_03980, CDO33_17645.
  D-Glucose 6-phosphate <=> D-Fructose 6-phosphate (R00771, EC 5.3.1.9). Catalysed by glucose-6-phosphate isomerase: CDO33_10320.
  Cellobiose => D-Glucose. Cellobiose + H2O <=> 2 D-Glucose (R00306, EC 3.2.1.21). Catalysed by beta-glucosidase: CDO33_15610, CDO33_02365, CDO33_10075.
  Cellobiose => D-Glucose 1-phosphate + D-Glucose. Cellobiose + Orthophosphate <=> D-Glucose 1-phosphate + D-Glucose (R00952, EC 2.4.1.20). Catalysed by cellobiose phosphorylase: CDO33_18545.
  6-Phospho-beta-D-glucosyl-(1,4)-D-glucose => D-Glucose 6-phosphate + D-Glucose. 6-Phospho-beta-D-glucosyl-(1,4)-D-glucose + H2O <=> D-Glucose + D-Glucose 6-phosphate (R00839, EC 3.2.1.86). Catalysed by 6-phospho-beta-glucosidase: CDO33_06940; 6-phospho-beta-glucosidase: CDO33_12315.
  Cellulose => Cellodextrin. Cellulose + H2O <=> Cellulose + Cellodextrin (R11307, EC 3.2.1.4). Catalysed by endoglucanase: CDO33_09765.
  Cellodextrin => Cellobiose + D-Glucose. Cellodextrin + (n-2) H2O <=> (n-2) D-Glucose + Cellobiose (R02887, EC 3.2.1.21). Catalysed by beta-glucosidase: CDO33_15610, CDO33_02365, CDO33_10075.
  Cellodextrin <=> Cellobiose (R11308, EC 3.2.1.4). Catalysed by endoglucanase: CDO33_09765.
  Starch <=> Dextrin + Maltose (R02112, EC 3.2.1.1, 3.2.1.133). Catalysed by alpha-amylase: CDO33_15715; cyclomaltodextrinase / maltogenic alpha-amylase / neopullulanase: CDO33_15720.
  Dextrin => D-Glucose. Dextrin + H2O <=> D-Glucose + Dextrin (R01791, EC 3.2.1.10). Catalysed by oligo-1,6-glucosidase: CDO33_03685.
  Cyclomaltodextrin => Maltodextrin. Cyclomaltodextrin + H2O <=> Maltodextrin (R03122, EC 3.2.1.54). Catalysed by cyclomaltodextrinase / maltogenic alpha-amylase / neopullulanase: CDO33_15720.
  Maltodextrin => Maltose. Maltodextrin + H2O <=> Maltose (R11262, EC 3.2.1.1, 3.2.1.133). Catalysed by alpha-amylase: CDO33_15715; cyclomaltodextrinase / maltogenic alpha-amylase / neopullulanase: CDO33_15720.
  Sucrose => D-Glucose + D-Fructose. Sucrose + H2O <=> D-Fructose + D-Glucose (R00801, EC 3.2.1.10, 3.2.1.26). Catalysed by oligo-1,6-glucosidase: CDO33_03685; beta-fructofuranosidase: CDO33_13030, CDO33_01910.
  D-Fructose => D-Fructose 6-phosphate. ATP + D-Fructose <=> ADP + D-Fructose 6-phosphate (R00760, EC 2.7.1.4). Catalysed by fructokinase: CDO33_11935, CDO33_13025, CDO33_01915.
  Sucrose 6-phosphate => D-Fructose + D-Glucose 6-phosphate. Sucrose 6-phosphate + H2O <=> D-Fructose + D-Glucose 6-phosphate (R03921, EC 3.2.1.26). Catalysed by beta-fructofuranosidase: CDO33_13030, CDO33_01910.
  Dextran <=> Isomaltose (R11309, EC 3.2.1.11). Catalysed by dextranase: CDO33_03640, CDO33_16960, CDO33_16965.
  Isomaltose => D-Glucose. Isomaltose + H2O <=> alpha-D-Glucose + D-Glucose (R01718, EC 3.2.1.10). Catalysed by oligo-1,6-glucosidase: CDO33_03685.
  1,3-beta-D-Glucan => D-Glucose. 1,3-beta-D-Glucan + H2O <=> D-Glucose + 1,3-beta-D-Glucan (R00308, EC 3.2.1.58). Catalysed by glucan 1,3-beta-glucosidase: CDO33_14385.
  beta-D-Glucoside => D-Glucose. beta-D-Glucoside + H2O <=> D-Glucose + ROH (R03527, EC 3.2.1.21). Catalysed by beta-glucosidase: CDO33_15610, CDO33_02365, CDO33_10075.
